Organism: Tateyamaria omphalii. Proteins placed by automatic annotation (unreviewed entries).

Sub-pathway: L-serine from 3-phospho-D-glycerate
Step 1 of 3: phosphoglycerate dehydrogenase (EC 1.1.1.95). Genes: BWR18_16240 (A0A1P8MY87)
  (2R)-3-phosphoglycerate + NAD(+) = 3-phosphooxypyruvate + NADH + H(+) [RHEA:12641]
Step 2 of 3: phosphoserine transaminase (EC 2.6.1.52). Genes: BWR18_16235 (A0A1P8MY94)
  O-phospho-L-serine + 2-oxoglutarate = 3-phosphooxypyruvate + L-glutamate [RHEA:14329]
Step 3 of 3: phosphoserine phosphatase (EC 3.1.3.3). Genes: BWR18_16230 (A0A1P8MY89)
  O-phospho-D-serine + H2O = D-serine + phosphate [RHEA:24873]
  O-phospho-L-serine + H2O = L-serine + phosphate [RHEA:21208]

Pathway: L-serine biosynthesis (amino-acid biosynthesis) in Tateyamaria omphalii.
